Pathway: beta-Alanine metabolism - Candidatus Fermentithermobacillus carboniphilus
KEGG pathway fcz00410
Organism: Candidatus Fermentithermobacillus carboniphilus (Prokaryotes > Bacteria > other Bacillota > Fermentithermobacillus)
Projected from a reference pathway through KEGG orthologs, so not all of it need apply to this organism.
Only part of this genome's gene assignments is listed here.
Class: Metabolism > Metabolism of other amino acids

Reactions
  3-Ureidopropionate <=> beta-Alanine. 3-Ureidopropionate + H2O <=> beta-Alanine + CO2 + Ammonia (R00905, EC 3.5.1.6). Catalysed by beta-ureidopropionase / N-carbamoyl-L-amino-acid hydrolase: IMF26_10295.
